A KEGG organism pathway
Organism: Kocuria rosea (Prokaryotes > Bacteria > Actinomycetota > Kocuria)
Derived from the reference map by orthology, which does not show that the pathway is active here.

Reactions
* L-Tyrosine <=> 3-(4-Hydroxyphenyl)pyruvate. L-Tyrosine + 2-Oxoglutarate <=> 3-(4-Hydroxyphenyl)pyruvate + L-Glutamate (R00734, EC 2.6.1.1, 2.6.1.9). Catalysed by aspartate aminotransferase: EQG70_05665; histidinol-phosphate aminotransferase: EQG70_11715, EQG70_04265.
* Homogentisate => 4-Maleylacetoacetate. Homogentisate + Oxygen <=> 4-Maleylacetoacetate (R02519, EC 1.13.11.5). Catalysed by homogentisate 1,2-dioxygenase: EQG70_03510.
* 4-Fumarylacetoacetate => Acetoacetate + Fumarate. Acetoacetate + Fumarate <=> 4-Fumarylacetoacetate + H2O (R01364, EC 3.7.1.2). Catalysed by fumarylacetoacetase: fahA (EQG70_03520).
* 2,5-Dihydroxybenzoate => Maleylpyruvate. 2,5-Dihydroxybenzoate + Oxygen <=> Maleylpyruvate (R02656, EC 1.13.11.4). Catalysed by gentisate 1,2-dioxygenase: EQG70_12065.
* Maleylpyruvate <=> 3-Fumarylpyruvate (R03868, EC 5.2.1.4). Catalysed by maleylpyruvate isomerase: EQG70_12055, EQG70_06365.
* 3-Fumarylpyruvate => Pyruvate + Fumarate. 3-Fumarylpyruvate + H2O <=> Fumarate + Pyruvate (R01085, EC 3.7.1.5). Catalysed by acylpyruvate hydrolase: EQG70_12060, EQG70_08250.
* 4-Hydroxyphenylacetaldehyde => 4-Hydroxyphenylethanol. 4-Hydroxyphenylethanol + NAD+ <=> 4-Hydroxyphenylacetaldehyde + NADH + H+ (R04304, EC 1.1.1.90). Catalysed by aryl-alcohol dehydrogenase: EQG70_16615.
* Succinate semialdehyde => Succinate. Succinate semialdehyde + NAD+ + H2O <=> Succinate + NADH + H+ (R00713, EC 1.2.1.16). Catalysed by succinate-semialdehyde dehydrogenase / glutarate-semialdehyde dehydrogenase: EQG70_15490, EQG70_03260, EQG70_14470, EQG70_00865.
* Succinate semialdehyde => Succinate. Succinate semialdehyde + NADP+ + H2O <=> Succinate + NADPH + H+ (R00714, EC 1.2.1.16, 1.2.1.79). Catalysed by succinate-semialdehyde dehydrogenase / glutarate-semialdehyde dehydrogenase: EQG70_15490, EQG70_03260, EQG70_14470, EQG70_00865.
* 3,4-Dihydroxyphenylethyleneglycol <=> 3,4-Dihydroxymandelaldehyde. 3,4-Dihydroxyphenylethyleneglycol + NAD+ <=> 3,4-Dihydroxymandelaldehyde + NADH + H+ (R04880, EC 1.1.1.1). Catalysed by alcohol dehydrogenase, propanol-preferring: EQG70_16005, adhP (EQG70_12275).

This pathway is Tyrosine metabolism - Kocuria rosea.
KEGG pathway krs00350
Class: Metabolism > Amino acid metabolism
